Lipoprotein biosynthesis (signal peptide cleavage) in Adlercreutzia hattorii

Class: Protein modification. Proteins placed by automatic annotation (unreviewed entries).

Other members. Genes: lspA (ADCFC_12150, A0A6F8SLW6)
